Acetyl-CoA biosynthesis in Komagataeibacter rhaeticus

Class: Metabolic intermediate biosynthesis. Proteins placed by automatic annotation (unreviewed entries).

Sub-pathway: acetyl-CoA from acetate
Step 1 of 2: acetate kinase (EC 2.7.2.1). Genes: ackA (GWK63_14310, A0A181CE45)
  acetate + ATP = acetyl phosphate + ADP [RHEA:11352]
